L-isoleucine biosynthesis in Leifsonia tongyongensis

Class: Amino-acid biosynthesis. Proteins placed by automatic annotation (unreviewed entries).

Sub-pathway: L-isoleucine from 2-oxobutanoate
Step 1 of 4: acetolactate synthase (EC 2.2.1.6). Genes: ilvN (G3T36_12875, A0A6L9XZ92), G3T36_12880 (A0A6L9XZD9)
  2 pyruvate + H(+) = (2S)-2-acetolactate + CO2 [RHEA:25249]
Step 2 of 4: ketol-acid reductoisomerase (NADP(+)) (EC 1.1.1.86); ketol-acid reductoisomerase [NAD(P)(+)] (EC 1.1.1.383). Genes: ilvC (G3T36_12870, A0A6L9Y0F6)
  (2R)-2,3-dihydroxy-3-methylbutanoate + NADP(+) = (2S)-2-acetolactate + NADPH + H(+) [RHEA:22068]
  (2R,3R)-2,3-dihydroxy-3-methylpentanoate + NADP(+) = (S)-2-ethyl-2-hydroxy-3-oxobutanoate + NADPH + H(+) [RHEA:13493]
Step 3 of 4: dihydroxy-acid dehydratase (EC 4.2.1.9). Genes: ilvD (G3T36_12885, A0A6L9XZC7)
  (2R,3R)-2,3-dihydroxy-3-methylpentanoate = (S)-3-methyl-2-oxopentanoate + H2O [RHEA:27694]
  (2R)-2,3-dihydroxy-3-methylbutanoate = 3-methyl-2-oxobutanoate + H2O [RHEA:24809]
Step 4 of 4: branched-chain-amino-acid transaminase (EC 2.6.1.42). Genes: G3T36_12835 (A0A6L9XZB6)
  L-leucine + 2-oxoglutarate = 4-methyl-2-oxopentanoate + L-glutamate [RHEA:18321]
  L-isoleucine + 2-oxoglutarate = (S)-3-methyl-2-oxopentanoate + L-glutamate [RHEA:24801]
  L-valine + 2-oxoglutarate = 3-methyl-2-oxobutanoate + L-glutamate [RHEA:24813]
